# Protein modification > methylation > type-II arginine N-methyltransferase (PRMT7)

Organism: Trochodendron aralioides
Source: MapMan bin assignment (PLAZA 5.0)

Genes assigned to this bin (1):
- TAR629G2205

Identifier: 18.10.3
Parent bin: Protein modification > methylation
